Organism: Solanum lycopersicum
Source: MapMan bin assignment (MapMan store resource 539)

Genes assigned to this bin (16):
LOC100736537, LOC100736538, LOC101245555, MAPK10, MAPK12, MAPK14, MAPK16, MAPK4, MAPK5, MAPK6, MAPK7, MAPK8, MPK2, MPK3, MPK9, mpka1;1

MapMan bin: Protein modification > phosphorylation > CMGC protein kinase superfamily > protein kinase (MAPK)
Identifier: 18.4.3.6
Parent bin: Protein modification > phosphorylation > CMGC protein kinase superfamily
